Polypeptide chain elongation in Thermodesulfobium acidiphilum

Class: Protein biosynthesis. Proteins placed by automatic annotation (unreviewed entries).

Other members. Genes: efp (TDSAC_0105, A0A2R4VYC6)
